Organism: Zea mays B97
Source: MaizeGDB_E2P2_B97 E2P2 pathway table (computationally predicted pathway/genome database)

Steps:
1. GTP + 2 hydroxyl radical => 8-oxo-GTP + H2O (spontaneous)
2. 8-oxo-GTP + H2O => H+ + 8-oxo-GMP + diphosphate (EC 3.6.1.55)
   no enzyme is linked to this step in the database
3. dGTP + 2 hydroxyl radical => 8-oxo-dGTP + H2O (spontaneous)
4. 8-oxo-dGTP + H2O => H+ + 8-oxo-dGMP + diphosphate (EC 3.6.1.55)
   enzyme: 8-oxo-dGTP diphosphatase, encoded by Zm00018ab327960, Zm00018ab455690, Zm00018ab455710

Genes (3): Zm00018ab327960, Zm00018ab455690, Zm00018ab455710

This is the pathway oxidized GTP and dGTP detoxification

Identifier: PWY-6502
Synonyms: oxidized GTP and dGTP detoxification I; oxidized guanosine triphosphate and deoxyguanosine triphosphate detoxification I; 8-oxo-7,8-dihydro-guanosine-triphosphate and 8-oxo-7,8-dihydro-deoxyguanosine-triphosphate I
Pathway class: Metabolic Clusters; 8-oxo-GTP and 8-oxo-dGTP Detoxification
Evidence in the reference record: experimental

Summary (from the reference record of this pathway):
General background Maintenance of genomic and transcriptomic integrity is a vital goal of all organisms. Cells are often subjected to reactive oxygen species (ROS), such as hydroxyl radical, that can arise from due to oxidative stress, ionizing radiation, and certain aspects of normal cellular metabolism. These ROS can modify nucletide bases and cause problems during DNA replication and RNA transcription. This damage can occur on free nucleotides or in the context of DNA or RNA macromolecules. Organisms have evolved several strategies for trying to combat the damage that can be caused by oxidative stress, including this pathway that is involved in eliminating a source of potentially mutagenic nucleotides before they can be used for DNA replication or mRNA transcription. Oxidation of the free GTP and dGTP can occur spontaneously in cells when a hydroxyl radical attacks the C8 position of the purine base guanine [PMID 16863995]. If the 8-oxo-7,8-dihydro-2'-dGTP is incorporated into DNA, it can mispair with a C or an A and lead to G:C ->T:A or A:T -> C:G transversions respectively, although the A:T to C:G transversion seems to be more common in vivo ([PMID 1309939]). Similarly, an 8-oxo-7,8-dihydro-2'-GTP can be incorrectly incorporated opposite an adenosine residue during RNA transcription [PMID 17804481]. To prevent these errors, a Nudix hydrolase acts to remove a pyrophophate group from the oxidized nucelotides, thus, rendering them incompetent for incorporation into DNA or RNA. It is important to note that there is evidence from humans that 8-oxo-7,8-dihydro-2'-dGMP cannot be re-phosphorylated by the guanylate kinase enzyme [PMID 7819228]. Oxidized (d)GTP appears to be a potentially major source of genetic lesions. Both mutant E.coli and eukaryotes show marked increases in DNA and RNA errors when this pathway is blocked. And the errors caused by the failure of this pathway may be linked to cancer and other DNA-damage related diseases [PMID 1309939, 17804481]. About this pathway The ROS-induced steps shown in this pathway occur spontaneously. The subsequent de-toxification of the damaged free nucleotides is carried out by the members of the Nudix family of hydrolases. MutT from E.coli was the first characterized protein shown to have this protective pyrophosphatase activity [PMID 9311918]. Homologs of this protein have been functionally characterized in species as distantly related as humans [PMID 1332067], the yeast S. cerevisiae [PMID 15475388], and Arabidopsis plants [PMID 15878881, 17804481] suggesting that this is a widely conserved pathway for preventing genomic and transcriptomic errors in the presence of ROS. In humans, 8-oxo-dGMP is further degraded to 8-oxo-deoxyguanosine which can exit through the cell membrane, and end up in the urine where it is used as a diagnostic measurement of oxidative stress [PMID 7819228]. It is unclear what downstream steps are used to remove or recycle 8-oxo-GMP or 8-oxo-dGMP in other organisms.
